Pathway: One carbon pool by folate - Agrobacterium radiobacter
KEGG pathway arai00670
Organism: Agrobacterium radiobacter (Prokaryotes > Bacteria > Alphaproteobacteria > Agrobacterium)
Derived from the reference map by orthology, which does not show that the pathway is active here.
Only part of this genome's gene assignments is listed here.
Class: Metabolism > Metabolism of cofactors and vitamins

## Betaine biosynthesis, choline => betaine (module M00555, complete in this genome)
1) Choline => Betaine aldehyde. Choline + Acceptor <=> Betaine aldehyde + Reduced acceptor (R01025, EC 1.1.99.1). Catalysed by choline dehydrogenase: betA (ACN9MK_02320).
2) Betaine aldehyde => Betaine. Betaine aldehyde + NAD+ + H2O <=> Betaine + NADH + 2 H+ (R02565, EC 1.2.1.8). Catalysed by betaine-aldehyde dehydrogenase: betB (ACN9MK_02315). Alternatively: Betaine aldehyde + NADP+ + H2O <=> Betaine + NADPH + 2 H+ (R02566, EC 1.2.1.8). Catalysed by betaine-aldehyde dehydrogenase: betB.

## Methionine degradation (module M00035, partly present)
1) L-Methionine => S-Adenosyl-L-methionine. Orthophosphate + Diphosphate + S-Adenosyl-L-methionine <=> ATP + L-Methionine + H2O (R00177, EC 2.5.1.6). Catalysed by S-adenosylmethionine synthetase: metK (ACN9MK_00190).
2) S-Adenosyl-L-methionine => S-Adenosyl-L-homocysteine. Reaction R04858.
3) S-Adenosyl-L-homocysteine => L-Homocysteine. S-Adenosyl-L-homocysteine + H2O <=> Adenosine + L-Homocysteine (R00192, EC 3.13.2.1). Catalysed by adenosylhomocysteinase: ahcY (ACN9MK_12735).
4) L-Serine + L-Homocysteine => L-Cystathionine. Reaction R01290.

## Further reactions
* Tetrahydrofolate <=> 5,10-Methylenetetrahydrofolate. 5,10-Methylenetetrahydrofolate + Glycine + H2O <=> Tetrahydrofolate + L-Serine (R00945, EC 2.1.2.1). Catalysed by glycine hydroxymethyltransferase: glyA (ACN9MK_04420), glyA (ACN9MK_16530).
* 5-Methyltetrahydrofolate <=> Tetrahydrofolate. 5-Methyltetrahydrofolate + L-Homocysteine <=> Tetrahydrofolate + L-Methionine (R00946, EC 2.1.1.13). Catalysed by 5-methyltetrahydrofolate--homocysteine methyltransferase: metH (ACN9MK_09060).
* Tetrahydrofolate <=> 5,10-Methylenetetrahydrofolate. [Protein]-S8-aminomethyldihydrolipoyllysine + Tetrahydrofolate <=> Dihydrolipoylprotein + 5,10-Methylenetetrahydrofolate + Ammonia (R04125, EC 2.1.2.10). Catalysed by glycine cleavage system T protein (aminomethyltransferase): gcvT (ACN9MK_05710).
* 5,10-Methenyltetrahydrofolate => Folinic acid. Folinic acid <=> 5,10-Methenyltetrahydrofolate + H2O (R02300, EC 2.1.2.10). Catalysed by glycine cleavage system T protein (aminomethyltransferase): gcvT.
* 5,10-Methenyltetrahydrofolate => Tetrahydrofolate. 5'-Phosphoribosylglycinamide + 5,10-Methenyltetrahydrofolate + H2O <=> 5'-Phosphoribosyl-N-formylglycinamide + Tetrahydrofolate (R04326, EC 2.1.2.2). Catalysed by phosphoribosylglycinamide formyltransferase 1: purN (ACN9MK_04285).
* 10-Formyltetrahydrofolate => Tetrahydrofolate. 10-Formyltetrahydrofolate + H2O <=> Formate + Tetrahydrofolate (R00944, EC 3.5.1.10). Catalysed by formyltetrahydrofolate deformylase: purU (ACN9MK_10700), purU (ACN9MK_16525).
* 10-Formyltetrahydrofolate <=> Tetrahydrofolate. 10-Formyltetrahydrofolate + 5'-Phosphoribosylglycinamide <=> Tetrahydrofolate + 5'-Phosphoribosyl-N-formylglycinamide (R04325, EC 2.1.2.2). Catalysed by phosphoribosylglycinamide formyltransferase 1: purN.
* 10-Formyltetrahydrofolate <=> Tetrahydrofolate. 10-Formyltetrahydrofolate + 1-(5'-Phosphoribosyl)-5-amino-4-imidazolecarboxamide <=> Tetrahydrofolate + 1-(5'-Phosphoribosyl)-5-formamido-4-imidazolecarboxamide (R04560, EC 2.1.2.3). Catalysed by phosphoribosylaminoimidazolecarboxamide formyltransferase / IMP cyclohydrolase: purH (ACN9MK_12535).

## Other genes on the map
* lpdA (ACN9MK_05560): dihydrolipoyl dehydrogenase [K00382; EC 1.8.1.4]
* lpdA (ACN9MK_11575): dihydrolipoyl dehydrogenase [K00382; EC 1.8.1.4]
* gcvH (ACN9MK_05705): glycine cleavage system H protein [K02437]

## Modules complete in this genome
* Betaine biosynthesis, choline => betaine (M00555)
